A KEGG organism pathway
Organism: Acetobacter ghanensis (Prokaryotes > Bacteria > Alphaproteobacteria > Acetobacter)
Genes are placed on KEGG's reference pathway by orthology. The organism may not use every step.
Only part of this genome's gene assignments is listed here.

## Reactions
- L-Tyrosine <=> 3-(4-Hydroxyphenyl)pyruvate. L-Tyrosine + 2-Oxoglutarate <=> 3-(4-Hydroxyphenyl)pyruvate + L-Glutamate (R00734, EC 2.6.1.9). Catalysed by histidinol-phosphate aminotransferase: hisC (AGA_953).

Name of this pathway: Novobiocin biosynthesis - Acetobacter ghanensis
KEGG pathway aghn00401
Class: Metabolism > Biosynthesis of other secondary metabolites
